Tryptophan metabolism in uncultured Anaerotruncus sp ERR1022410
Subsystem of AGORA2 uncultured Anaerotruncus sp ERR1022410, a genome-scale metabolic model of uncultured Anaerotruncus sp ERR1022410, version 2.01. It holds 9 reactions and 13 genes.

1. anthranilate synthase, EC 4.1.3.27
   chorismate + L-glutamine => anthranilate + L-glutamate + proton + Pyruvate  (cytosol)
   Genes: uncultured_Anaerotruncus_sp_ERR1022410.RAST.CDS.897 and uncultured_Anaerotruncus_sp_ERR1022410.RAST.CDS.898

2. anthranilate phosphoribosyltransferase, EC 2.4.2.18
   anthranilate + 5-Phospho-alpha-D-ribose 1-diphosphate => Diphosphate + N-(5-Phospho-D-ribosyl)anthranilate  (cytosol)
   Genes: uncultured_Anaerotruncus_sp_ERR1022410.RAST.CDS.896

3. phosphoribosylanthranilate isomerase, EC 5.3.1.24
   N-(5-Phospho-D-ribosyl)anthranilate <=> 1-(2-Carboxyphenylamino)-1-deoxy-D-ribulose 5-phosphate  (cytosol)
   Genes: uncultured_Anaerotruncus_sp_ERR1022410.RAST.CDS.7385 or uncultured_Anaerotruncus_sp_ERR1022410.RAST.CDS.3966 or uncultured_Anaerotruncus_sp_ERR1022410.RAST.CDS.894 or uncultured_Anaerotruncus_sp_ERR1022410.RAST.CDS.6165 or uncultured_Anaerotruncus_sp_ERR1022410.RAST.CDS.6789

4. indole-3-glycerol-phosphate synthase, EC 4.1.1.48
   1-(2-Carboxyphenylamino)-1-deoxy-D-ribulose 5-phosphate + proton => C-(3-Indolyl)-glycerol 3-phosphate + Carbon dioxide + Water  (cytosol)
   Genes: uncultured_Anaerotruncus_sp_ERR1022410.RAST.CDS.895

5. tryptophan synthase (indoleglycerol phosphate), EC 4.2.1.20
   C-(3-Indolyl)-glycerol 3-phosphate + L-serine => Glyceraldehyde 3-phosphate + Water + L-tryptophan  (cytosol)
   Genes: uncultured_Anaerotruncus_sp_ERR1022410.RAST.CDS.893 and uncultured_Anaerotruncus_sp_ERR1022410.RAST.CDS.899

6. (1S,2R)-1-C-(indol-3-yl)glycerol 3-phosphate, EC 4.2.1.20
   C-(3-Indolyl)-glycerol 3-phosphate <=> Glyceraldehyde 3-phosphate + Indole  (cytosol)
   Genes: uncultured_Anaerotruncus_sp_ERR1022410.RAST.CDS.899 and uncultured_Anaerotruncus_sp_ERR1022410.RAST.CDS.893

7. tryptophan synthase (indole), EC 4.2.1.122, 4.2.1.20
   Indole + L-serine => Water + L-tryptophan  (cytosol)
   Genes: uncultured_Anaerotruncus_sp_ERR1022410.RAST.CDS.899 and uncultured_Anaerotruncus_sp_ERR1022410.RAST.CDS.893

8. anthranilate synthase 2, EC 4.1.3.27
   chorismate + Ammonium => anthranilate + Water + proton + Pyruvate  (cytosol)
   Genes: uncultured_Anaerotruncus_sp_ERR1022410.RAST.CDS.897 and uncultured_Anaerotruncus_sp_ERR1022410.RAST.CDS.898

9. indolepyruvate ferredoxin oxidoreductase
   Coenzyme A + Oxidized ferredoxin + proton + Indolepyruvate <=> Carbon dioxide + Reduced ferredoxin + S-2-(indol-3-yl)acetyl-CoA  (cytosol)
   Genes: uncultured_Anaerotruncus_sp_ERR1022410.RAST.CDS.2236 or uncultured_Anaerotruncus_sp_ERR1022410.RAST.CDS.2237

Genes: uncultured_Anaerotruncus_sp_ERR1022410.RAST.CDS.896, uncultured_Anaerotruncus_sp_ERR1022410.RAST.CDS.897, uncultured_Anaerotruncus_sp_ERR1022410.RAST.CDS.898, uncultured_Anaerotruncus_sp_ERR1022410.RAST.CDS.895, uncultured_Anaerotruncus_sp_ERR1022410.RAST.CDS.2236, uncultured_Anaerotruncus_sp_ERR1022410.RAST.CDS.2237, uncultured_Anaerotruncus_sp_ERR1022410.RAST.CDS.7385, uncultured_Anaerotruncus_sp_ERR1022410.RAST.CDS.3966, uncultured_Anaerotruncus_sp_ERR1022410.RAST.CDS.894, uncultured_Anaerotruncus_sp_ERR1022410.RAST.CDS.6165, uncultured_Anaerotruncus_sp_ERR1022410.RAST.CDS.6789, uncultured_Anaerotruncus_sp_ERR1022410.RAST.CDS.893, uncultured_Anaerotruncus_sp_ERR1022410.RAST.CDS.899